Homologous recombination - Olivibacter sp. LS-1
KEGG pathway oli03440
Organism: Olivibacter sp. LS-1 (Prokaryotes > Bacteria > Bacteroidota > Olivibacter)
Projected from a reference pathway through KEGG orthologs, so not all of it need apply to this organism.
Class: Genetic Information Processing > Replication and repair

## Genes
recJ (FKG96_00365): single-stranded-DNA-specific exonuclease RecJ [K07462; EC 3.1.-.-]
FKG96_02605: single-stranded DNA-binding protein [K03111]
FKG96_23390: single-stranded DNA-binding protein [K03111]
recF (FKG96_23850): DNA replication and repair protein RecF [K03629]
recO (FKG96_24140): DNA repair protein RecO [K03584]
recR (FKG96_13290): recombination protein RecR [K06187]
recA (FKG96_26340): recombinase RecA [K03553]
polA (FKG96_04535): DNA polymerase I [K02335; EC 2.7.7.7]
ruvA (FKG96_07300): Holliday junction branch migration protein RuvA [K03550]
ruvB (FKG96_09385): Holliday junction branch migration DNA helicase RuvB [K03551; EC 5.6.2.4]
ruvC (FKG96_04810): crossover junction endodeoxyribonuclease RuvC [K01159; EC 3.1.21.10]
recG (FKG96_02730): ATP-dependent DNA helicase RecG [K03655; EC 5.6.2.4]
dnaE (FKG96_16785): DNA polymerase III subunit alpha [K02337; EC 2.7.7.7]
dnaN (FKG96_05505): DNA polymerase III subunit beta [K02338; EC 2.7.7.7]
FKG96_08770: DNA polymerase III subunit gamma/tau [K02343; EC 2.7.7.7]
holA (FKG96_09360): DNA polymerase III subunit delta [K02340; EC 2.7.7.7]
FKG96_00595: hypothetical protein [K02341; EC 2.7.7.7]
FKG96_13075: DNA polymerase III subunit epsilon [K02342; EC 2.7.7.7]
FKG96_14935: DNA polymerase III subunit epsilon [K02342; EC 2.7.7.7]
priA (FKG96_25185): primosomal protein N' [K04066; EC 5.6.2.4]
